Organism: Triticum turgidum
Source: MapMan bin assignment (PLAZA 5.0)

Genes assigned to this bin (2):
- TRITD1Av1G089920
- TRITD1Bv1G093370

MapMan bin: Protein homeostasis > ubiquitin-proteasome system > ubiquitin-fold protein conjugation > Cullin-based ubiquitylation complexes > CUL4-DDB1 E3 ubiquitin ligase complexes > substrate adaptor activities > substrate adaptor (OZS3)
Identifier: 19.2.2.8.3.4.1
Parent bin: Protein homeostasis > ubiquitin-proteasome system > ubiquitin-fold protein conjugation > Cullin-based ubiquitylation complexes > CUL4-DDB1 E3 ubiquitin ligase complexes > substrate adaptor activities
